Organism: Pyrus bretschneideri
Source: PlantRegMap
Method: promoter motif matches that lie in conserved elements or pass the FunTFBS conservation filter

Targets with a motif in a conserved element (34):
Pbr010342.1, Pbr012657.1, Pbr028963.1, Pbr038501.1, Pbr010857.1, Pbr012643.1, Pbr037072.1, Pbr002408.1, Pbr037180.1, Pbr005179.1, Pbr030595.1, Pbr034916.1, Pbr000585.1, Pbr000227.1, Pbr042645.1, Pbr017622.1, Pbr007810.1, Pbr006486.1, Pbr032702.1, Pbr015332.1, Pbr035085.1, Pbr005728.1, Pbr022885.1, Pbr008628.1, Pbr006449.1,
Pbr001434.1, Pbr004820.1, Pbr016607.1, Pbr039053.1, Pbr005897.1, Pbr042116.1, Pbr000498.1, Pbr031249.1, Pbr015938.1

Regulon: Pbr041159.3 targets
